Organism: Bradyrhizobium neotropicale. Proteins placed by automatic annotation (unreviewed entries).

Member: pyrroloquinoline-quinone synthase (EC 1.3.3.11). Genes: pqqC (AXW67_24930, A0A176YT71)
  6-(2-amino-2-carboxyethyl)-7,8-dioxo-1,2,3,4,7,8-hexahydroquinoline-2,4-dicarboxylate + 3 O2 = pyrroloquinoline quinone + 2 H2O2 + 2 H2O + H(+) [RHEA:10692]
Member: PqqA peptide cyclase (EC 1.21.98.4). Genes: pqqE (AXW67_24940, A0A176YT72)
  [PQQ precursor protein] + S-adenosyl-L-methionine = E-Y cross-linked-[PQQ precursor protein] + 5'-deoxyadenosine + L-methionine + H(+) [RHEA:56836]
Other members. Genes: pqqD (AXW67_24935, A0A176YT89), pqqB (AXW67_24925, A0A176YTA3), pqqA (AXW67_24920, A0A176YU69), pqqA (AXW67_03270, A0A176ZD26)

Pathway: pyrroloquinoline quinone biosynthesis (cofactor biosynthesis) in Bradyrhizobium neotropicale.
